MapMan bin: Coenzyme metabolism > chlorophyll metabolism > chlorophyll catabolism > PAO-phyllobilin pathway > magnesium dechelatase (SGR)
Species: Cucumis sativus L.
Database: MapMan bin assignment (PLAZA 5.0)
Identifier: 7.13.2.5.1
Parent bin: Coenzyme metabolism > chlorophyll metabolism > chlorophyll catabolism > PAO-phyllobilin pathway

Genes assigned to this bin (2):
- CsaV3_6G031220
- CsaV3_5G003370
